A KEGG organism pathway
Organism: Lactobacillus crispatus (Prokaryotes > Bacteria > Bacilli > Lactobacillus)
Genes are placed on KEGG's reference pathway by orthology. The organism may not use every step.

## Genes
  racD (LCRIS_01836): Aspartate racemase [K01779; EC 5.1.1.13]

Name of this pathway: Nonribosomal peptide structures - Lactobacillus crispatus
KEGG pathway lcr01054
Class: Metabolism > Metabolism of terpenoids and polyketides
